A KEGG organism pathway
Organism: Hyalella azteca (Eukaryotes > Animals > other Arthropods > Crustaceans)
Derived from the reference map by orthology, which does not show that the pathway is active here.

## Reaction sequence 1
1) L-Glutamate => 4-Aminobutanoate. L-Glutamate <=> 4-Aminobutanoate + CO2 (R00261, EC 4.1.1.15). Catalysed by glutamate decarboxylase: Gad1 (108677746).
2) 4-Aminobutanoate <=> Succinate semialdehyde. 4-Aminobutanoate + 2-Oxoglutarate <=> Succinate semialdehyde + L-Glutamate (R01648, EC 2.6.1.19). Catalysed by 4-aminobutyrate aminotransferase / (S)-3-amino-2-methylpropionate transaminase: 108671324, 108673713.
3) Succinate semialdehyde => Succinate. Succinate semialdehyde + NAD+ + H2O <=> Succinate + NADH + H+ (R00713, EC 1.2.1.24). Catalysed by succinate-semialdehyde dehydrogenase: 108679507.

## Reaction sequence 2 (genes listed for only part of it)
1) Acetyl-CoA <=> Acetoacetyl-CoA. 2 Acetyl-CoA <=> CoA + Acetoacetyl-CoA (R00238, EC 2.3.1.9). Catalysed by acetyl-CoA C-acetyltransferase: Acat1 (108680775), Acat2 (108683391).
2) Acetoacetyl-CoA + Acetyl-CoA => (S)-3-Hydroxy-3-methylglutaryl-CoA. (S)-3-Hydroxy-3-methylglutaryl-CoA + CoA <=> Acetyl-CoA + H2O + Acetoacetyl-CoA (R01978, EC 2.3.3.10). Catalysed by hydroxymethylglutaryl-CoA synthase: 108676709.
3) (S)-3-Hydroxy-3-methylglutaryl-CoA => Acetoacetate + Acetyl-CoA. (S)-3-Hydroxy-3-methylglutaryl-CoA <=> Acetyl-CoA + Acetoacetate (R01360, EC 4.1.3.4). Catalysed by hydroxymethylglutaryl-CoA lyase: 108678226.
4) Acetoacetate <=> (R)-3-Hydroxybutanoate. (R)-3-Hydroxybutanoate + NAD+ <=> Acetoacetate + NADH + H+ (R01361, EC 1.1.1.30). Catalysed by 3-hydroxybutyrate dehydrogenase: 108664290, 108664291, 108664292, 108664293, 108667113, 108668856, 108677013, 108680956.
5) From the product of step 3: Acetoacetate => Acetone. Reaction R01366. No gene is listed for this step.

## Further reactions
* Acetoacetate <=> Acetoacetyl-CoA. Succinyl-CoA + Acetoacetate <=> Succinate + Acetoacetyl-CoA (R00410, EC 2.8.3.5). Catalysed by 3-oxoacid CoA-transferase: SCOT (108677164).
* Acetoacetate => Acetoacetyl-CoA. ATP + Acetoacetate + CoA <=> AMP + Diphosphate + Acetoacetyl-CoA (R01357, EC 6.2.1.16). Catalysed by acetoacetyl-CoA synthetase: 108666314.
* Butanoyl-CoA => Crotonoyl-CoA. Butanoyl-CoA + FAD <=> FADH2 + Crotonoyl-CoA (R01175, EC 1.3.8.1). Catalysed by butyryl-CoA dehydrogenase: Arc42 (108671496).
* Butanoic acid => Butanoyl-CoA. ATP + Butanoic acid + CoA <=> AMP + Diphosphate + Butanoyl-CoA (R01176, EC 6.2.1.2). Catalysed by medium-chain acyl-CoA synthetase: 108681226.
* Crotonoyl-CoA <=> (S)-3-Hydroxybutanoyl-CoA. (S)-3-Hydroxybutanoyl-CoA <=> Crotonoyl-CoA + H2O (R03026, EC 4.2.1.17). Catalysed by enoyl-CoA hydratase: 108671716, 108679571; enoyl-CoA hydratase / long-chain 3-hydroxyacyl-CoA dehydrogenase: Mtpalpha (108677383).
* (S)-3-Hydroxybutanoyl-CoA <=> Acetoacetyl-CoA. (S)-3-Hydroxybutanoyl-CoA + NAD+ <=> Acetoacetyl-CoA + NADH + H+ (R01975, EC 1.1.1.35). Catalysed by 3-hydroxyacyl-CoA dehydrogenase: 108667107.
* 2-Oxoglutarate => 2-Hydroxyglutarate. 2-Hydroxyglutarate + FAD <=> 2-Oxoglutarate + FADH2 (R03534, EC 1.1.99.2). Catalysed by 2-hydroxyglutarate dehydrogenase: L2HGDH (108668244).

## Other genes on the map
* 108670888: uncharacterized protein LOC108670888

Name of this pathway: Butanoate metabolism - Hyalella azteca
KEGG pathway hazt00650
Class: Metabolism > Carbohydrate metabolism

## Modules complete in this genome
* GABA (gamma-Aminobutyrate) shunt (M00027)
